Lipoprotein biosynthesis (diacylglyceryl transfer) in Enterovirga rhinocerotis

Class: Protein modification. Proteins placed by automatic annotation (unreviewed entries).

Member: phosphatidylglycerol--prolipoprotein diacylglyceryl transferase (EC 2.5.1.145). Genes: lgt (EV668_3799, A0A4V3DXQ3)
  L-cysteinyl-[prolipoprotein] + a 1,2-diacyl-sn-glycero-3-phospho-(1'-sn-glycerol) = an S-1,2-diacyl-sn-glyceryl-L-cysteinyl-[prolipoprotein] + sn-glycerol 1-phosphate + H(+) [RHEA:56712]
